# Histidine metabolism - Croceimicrobium hydrocarbonivorans
KEGG pathway chyd00340
Organism: Croceimicrobium hydrocarbonivorans (Prokaryotes > Bacteria > Bacteroidota > Croceimicrobium)
Projected from a reference pathway through KEGG orthologs, so not all of it need apply to this organism.
Class: Metabolism > Amino acid metabolism

Histidine degradation, histidine => N-formiminoglutamate => glutamate (module M00045, complete in this genome)
1. L-Histidine => Urocanate. L-Histidine <=> Urocanate + Ammonia (R01168, EC 4.3.1.3). Catalysed by histidine ammonia-lyase: hutH (H4K34_15630).
2. Urocanate => 4-Imidazolone-5-propanoate. 4-Imidazolone-5-propanoate <=> Urocanate + H2O (R02914, EC 4.2.1.49). Catalysed by urocanate hydratase: H4K34_05775.
3. 4-Imidazolone-5-propanoate => N-Formimino-L-glutamate. 4-Imidazolone-5-propanoate + H2O <=> N-Formimino-L-glutamate (R02288, EC 3.5.2.7). Catalysed by imidazolonepropionase: H4K34_15745.
4. N-Formimino-L-glutamate => N-Formyl-L-glutamate. Reaction R02286. No gene is listed for this step.
5. N-Formyl-L-glutamate => L-Glutamate. Reaction R00525. No gene is listed for this step.
Alternative to steps 4-5: N-Formimino-L-glutamate => L-Glutamate. N-Formimino-L-glutamate + H2O <=> L-Glutamate + Formamide (R02285, EC 3.5.3.8). Catalysed by formiminoglutamase: H4K34_06010, H4K34_15740.

Further reactions
L-Histidine => Hercynine. L-Histidine + 3 S-Adenosyl-L-methionine + H+ <=> Hercynine + 3 S-Adenosyl-L-homocysteine (R01169, EC 2.1.1.44). Catalysed by L-histidine Nalpha-methyltransferase: H4K34_15170.
Imidazole-4-acetaldehyde => Imidazole-4-acetate. Imidazole-4-acetaldehyde + NAD+ + H2O <=> Imidazole-4-acetate + NADH + H+ (R04065, EC 1.2.1.3). Catalysed by aldehyde dehydrogenase (NAD+): H4K34_06805.

Modules complete in this genome
Histidine degradation, histidine => N-formiminoglutamate => glutamate (M00045)
